# Araip.PZ90V targets

Organism: Arachis ipaensis
Source: PlantRegMap
Method: promoter scan with the factor's binding motif, no further support

Genes with the motif in their promoter (177):
Araip.0215K, Araip.0Z7W7, Araip.0Z82K, Araip.0ZS4H, Araip.10V11, Araip.12PK8, Araip.139GK, Araip.140E4, Araip.1QE3Q, Araip.26ZIU, Araip.2H0GI, Araip.2I18H, Araip.2Y7QG, Araip.37423, Araip.37594, Araip.38IS1, Araip.38QJB, Araip.3GT2G, Araip.3NT1S, Araip.3UW0X, Araip.40KRS, Araip.47M8G, Araip.493E4, Araip.4L63G, Araip.5576I,
Araip.5C457, Araip.5G0GK, Araip.5H547, Araip.5PW4N, Araip.5Q53J, Araip.5U51T, Araip.5W4YQ, Araip.5XX3F, Araip.63TEF, Araip.69LE8, Araip.6L6XK, Araip.6Q4TC, Araip.6SW19, Araip.6ZN4Z, Araip.78VNQ, Araip.82WCU, Araip.83671, Araip.892XR, Araip.8K50I, Araip.930EK, Araip.94TJZ, Araip.9739U, Araip.97NC5, Araip.97X20, Araip.9H60T,
Araip.9L181, Araip.A192R, Araip.A6C28, Araip.A7TI1, Araip.AG87Q, Araip.ALQ7T, Araip.AN70B, Araip.B2RDC, Araip.B7FVT, Araip.B8P2B, Araip.BB7A9, Araip.BI5LA, Araip.BIY7X, Araip.BPS80, Araip.BYZ3J, Araip.C1JE2, Araip.C4G6A, Araip.C9NM5, Araip.CKV7I, Araip.D1WAK, Araip.DBW8P, Araip.DCQ3V, Araip.DP8P7, Araip.E2N96, Araip.E9AXK,
Araip.ED0ID, Araip.EDZ40, Araip.EFR5K, Araip.EQK69, Araip.F3NWG, Araip.FA466, Araip.FU6CB, Araip.G1GMX, Araip.G2L0Y, Araip.G6I2F, Araip.GFI5C, Araip.H0FRD, Araip.H0YU0, Araip.H1Y7E, Araip.H2Q5S, Araip.HF9E2, Araip.HH8C0, Araip.HS982, Araip.HSM17, Araip.HU6NJ, Araip.IE74N, Araip.IF9S9, Araip.IK9K9, Araip.J3LMW, Araip.J6AX1,
Araip.JI02B, Araip.KBI5D, Araip.KD3KX, Araip.KIA1S, Araip.KVR5X, Araip.KZ3GG, Araip.L6VN3, Araip.L7QD8, Araip.LH2J6, Araip.LR8SY, Araip.M0QUT, Araip.M76BN, Araip.M878W, Araip.MC1F8, Araip.MC2TZ, Araip.MLW3V, Araip.MM2LY, Araip.MQ9M9, Araip.MRI7E, Araip.N64B6, Araip.NBE95, Araip.NI1B2, Araip.NN0SP, Araip.P0Q1G, Araip.P0TGF,
Araip.P35BF, Araip.P43PI, Araip.P8M4I, Araip.PBF7Z, Araip.PN75Z, Araip.PV72A, Araip.PZB7W, Araip.Q73BM, Araip.Q7C7T, Araip.QGV2W, Araip.QYT62, Araip.R3PTQ, Araip.RIZ14, Araip.RM2YY, Araip.RN6JS, Araip.S1VT2, Araip.S3L8D, Araip.S770A, Araip.SFN9S, Araip.SMK49, Araip.ST7YC, Araip.SW2WM, Araip.SX62H, Araip.T06PW, Araip.TE4CX,
Araip.U291S, Araip.U9EW5, Araip.UD3GJ, Araip.UG5EC, Araip.UYE2H, Araip.VDF5C, Araip.VF11V, Araip.VP89G, Araip.VZ71W, Araip.W3RGE, Araip.W69JT, Araip.WA0H8, Araip.X0NGJ, Araip.X7R9Y, Araip.XF159, Araip.XJ0X7, Araip.XL42X, Araip.XZL7Y, Araip.Y8CH1, Araip.Y9YMZ, Araip.YC0K3, Araip.YSW2E, Araip.Z0QM7, Araip.Z2L0A, Araip.Z4JDU,
Araip.ZDT3L, Araip.ZV274
